# Secondary metabolism > terpenoids > isoprenyl diphosphate biosynthesis > geranyl diphosphate synthase complex

Organism: Brassica oleracea
Source: MapMan bin assignment (PLAZA 5.0)

Secondary metabolism > terpenoids > isoprenyl diphosphate biosynthesis > geranyl diphosphate synthase complex > catalytic subunit LSU/IDS11 (2):
- BolC1t00219H
- BolC7t40808H

Identifier: 9.1.3.1
Parent bin: Secondary metabolism > terpenoids > isoprenyl diphosphate biosynthesis
Child terms with annotated genes: Secondary metabolism > terpenoids > isoprenyl diphosphate biosynthesis > geranyl diphosphate synthase complex > catalytic subunit LSU/IDS11 (2)
